Chromatin organisation > post-translational histone modification > histone lysine methylation > COMPASS histone trimethylation complex > component RBL
Davidia involucrata, MapMan bin assignment (PLAZA 5.0)

Identifier: 12.3.3.1.2
Parent bin: Chromatin organisation > post-translational histone modification > histone lysine methylation > COMPASS histone trimethylation complex

Genes assigned to this bin (5):
Dinv04121, Dinv18710, Dinv18720, Dinv18721, Dinv30359
